Chromatin organisation > post-translational histone modification > PRC1 bifunctional histone ubiquitination and methylation reader complex > core components
Micromonas commoda, MapMan bin assignment (PLAZA 5.0)

Identifier: 12.3.6.1
Parent bin: Chromatin organisation > post-translational histone modification > PRC1 bifunctional histone ubiquitination and methylation reader complex
Child terms with annotated genes: Chromatin organisation > post-translational histone modification > PRC1 bifunctional histone ubiquitination and methylation reader complex > core components > modification writer component RING1 (1); Chromatin organisation > post-translational histone modification > PRC1 bifunctional histone ubiquitination and methylation reader complex > core components > LHP1-regulatory component ELP1 (1)

Chromatin organisation > post-translational histone modification > PRC1 bifunctional histone ubiquitination and methylation reader complex > core components > modification writer component RING1 (1):
MCO05G588

Chromatin organisation > post-translational histone modification > PRC1 bifunctional histone ubiquitination and methylation reader complex > core components > LHP1-regulatory component ELP1 (1):
- MCO04G151
